Transport in Aedoeadaptatus ivorii
Subsystem of 54006.4 (emmamglass/ProbioticsAndWomensHealth), a genome-scale metabolic model of Aedoeadaptatus ivorii. It holds 46 reactions.
The model file names no subsystems; reactions are grouped by the subsystem or pathway that their identifiers have in BiGG, VMH, KEGG or MetaCyc, so a group may be only a fragment of its pathway.

1. calcium efflux  via ABC system (rxn05513_c), EC 3.6.3.-, 3.6.3.8, 7.2.2.h
   H2O [extracellular] + Ca2+ [extracellular] + ATP [cytosol] ⇌ Ca2+ [cytosol] + ADP [cytosol] + Phosphate [cytosol] + H+ [cytosol]

2. Rxnbwi-115367.Ce (rxn05166_c)
   Co2+ [extracellular] + H2O [extracellular] + ATP [cytosol] ⇌ ADP [cytosol] + Phosphate [cytosol] + H+ [cytosol] + Co2+ [cytosol]

3. nitrite Reductase (Menaquinole-8, periplasm) (rxn09019_c)
   H+ [extracellular] + Nitrite [extracellular] + 3 Menaquinol 8 [extracellular] → 3 Menaquinone 8 [cytosol] + 2 H2O [cytosol] + NH3 [cytosol]

4. Trithionate Reductase (rxn30531_c)
   Trithionate [extracellular] + Menaquinol 8 [extracellular] ⇌ Sulfite [cytosol] + H2S2O3 [cytosol] + Menaquinone 8 [cytosol]

5. sulfate transport exchange via proton symport (rxn10604_c)
   Sulfite [extracellular] + H+ [extracellular] ⇌ H+ [cytosol] + Sulfite [cytosol]

6. Tetrathionate Reductase (rxn13752_c)
   methymenaquinol 7 [extracellular] + Tetrathionate [extracellular] ⇌ methylmenaquinone 7 [cytosol] + 2 H2S2O3 [cytosol]

7. Sulfite Reductase (methylmenaquinone) (rxn13746_c)
   Sulfite [extracellular] + 3 methymenaquinol 7 [extracellular] ⇌ 3 H2O [cytosol] + H2S [cytosol] + 3 methylmenaquinone 7 [cytosol]

8. Nicotinamide acid uptake (rxn32452_c)
   Nicotinamide [extracellular] ⇌ Nicotinamide [cytosol]

9. Tetrathionate transport in via proton symport (rxn05730_c)
   Tetrathionate [extracellular] + H+ [extracellular] ⇌ Tetrathionate [cytosol] + H+ [cytosol]

10. Nonpolar-Amino-Acid-Transporting Atpase (rxn05168_c), EC 3.6.3.22
   L-Valine [extracellular] + H2O [extracellular] + ATP [cytosol] → L-Valine [cytosol] + ADP [cytosol] + Phosphate [cytosol] + H+ [cytosol]

11. Folate Transport (Plasma Membrane) (rxn29888_c)
   Folate [extracellular] ⇌ Folate [cytosol]

12. Biotin ABC transporter (rxn05223_c)
   BIOT [extracellular] + H2O [extracellular] + ATP [cytosol] → ADP [cytosol] + Phosphate [cytosol] + H+ [cytosol] + BIOT [cytosol]

13. Nonpolar-Amino-Acid-Transporting Atpase (rxn18585_c), EC 3.6.3.22
   L-Tryptophan [extracellular] + H2O [extracellular] + ATP [cytosol] → L-Tryptophan [cytosol] + ADP [cytosol] + Phosphate [cytosol] + H+ [cytosol]

14. Abc-Type Manganese Permease Complex (rxn05149_c), EC 3.6.3.35, 3.A.1.15.-, 7.2.2.c
   Mn2+ [extracellular] + H2O [extracellular] + ATP [cytosol] ⇌ Mn2+ [cytosol] + ADP [cytosol] + Phosphate [cytosol] + H+ [cytosol]

15. Light_rxn_1 (rxn31584_c)
   2 NADPH [cytosol] + O2 [cytosol] + 14 H+ [cytosol] → 2 H2O [extracellular] + 2 NADP [cytosol] + 12 H+ [extracellular]

16. Cotransport of L-leucine and H+ (rxn46214_c)
   2 L-Leucine [extracellular] + 2 H+ [extracellular] ⇌ 2 H+ [cytosol] + 2 L-Leucine [cytosol]

17. D-Glucose 1-phosphate transport via proton symport (rxn12582_c)
   Glucose-1-phosphate [extracellular] + H+ [extracellular] ⇌ H+ [cytosol] + Glucose-1-phosphate [cytosol]

18. Glucose-1-phosphate transport via phosphate antiport (rxn05562_c)
   Glucose-1-phosphate [extracellular] + 2 Phosphate [extracellular] ⇌ 2 Phosphate [cytosol] + Glucose-1-phosphate [cytosol]

19. deoxyuridine transport via diffusion (extracellular to periplasm) (rxn08377_c)
   Deoxyuridine [extracellular] ⇌ Deoxyuridine [cytosol]

20. inosine transport via diffusion (extracellular to periplasm) (rxn08754_c)
   Inosine [extracellular] ⇌ Inosine [cytosol]

21. Pantothenate transport via diffusion (extracellular to periplasm) (rxn09166_c)
   PAN [extracellular] ⇌ PAN [cytosol]

22. adenosine transport via diffusion (extracellular to periplasm) (rxn08069_c)
   Adenosine [extracellular] ⇌ Adenosine [cytosol]

23. ATP phosphohydrolase (polar-amino-acid-importing) (rxn18579_c), EC 3.6.3.21
   L-Tyrosine [extracellular] + H2O [extracellular] + ATP [cytosol] → ADP [cytosol] + Phosphate [cytosol] + H+ [cytosol] + L-Tyrosine [cytosol]

24. Riboflavin permease (rxn05224_c)
   Riboflavin [extracellular] ⇌ Riboflavin [cytosol]

25. Cotransport of L-phenylalanine and H+ (rxn40745_c)
   2 L-Phenylalanine [extracellular] + 2 H+ [extracellular] ⇌ 2 L-Phenylalanine [cytosol] + 2 H+ [cytosol]

26. Cotransport of L-methionine and H+ (rxn47471_c)
   2 L-Methionine [extracellular] + 2 H+ [extracellular] ⇌ 2 L-Methionine [cytosol] + 2 H+ [cytosol]

27. Chloride/Proton Antiport (rxn08233_c)
   2 Cl- [extracellular] + H+ [extracellular] ⇌ H+ [cytosol] + 2 Cl- [cytosol]

28. Cotransport of L-histidine and H+ (rxn44825_c)
   2 H+ [extracellular] + 2 L-Histidine [extracellular] ⇌ 2 L-Histidine [cytosol] + 2 H+ [cytosol]

29. Thiamine Transport Via Abc System (rxn05177_c), EC 7.6.2.p
   Thiamin [extracellular] + H2O [extracellular] + ATP [cytosol] → ADP [cytosol] + Phosphate [cytosol] + H+ [cytosol] + Thiamin [cytosol]

30. Vitamin B6 Transport (Plasma Membrane) (rxn13097_c)
   Pyridoxol [extracellular] ⇌ Pyridoxol [cytosol]

31. Nonpolar-Amino-Acid-Transporting Atpase (rxn05165_c), EC 3.6.3.22
   L-Proline [extracellular] + H2O [extracellular] + ATP [cytosol] → ADP [cytosol] + Phosphate [cytosol] + H+ [cytosol] + L-Proline [cytosol]

32. deoxyadenosine transport via diffusion (extracellular to periplasm) (rxn08293_c)
   Deoxyadenosine [extracellular] ⇌ Deoxyadenosine [cytosol]

33. Mg2+-Importing Atpase (rxn08924_c), EC 3.6.3.2, 7.2.2.m
   H2O [extracellular] + ATP [cytosol] + Mg [extracellular] → ADP [cytosol] + Phosphate [cytosol] + H+ [cytosol] + Mg [cytosol]

34. sulfate transport via sodium symport (rxn12811_c)
   Sulfate [extracellular] + 2 Na+ [extracellular] ⇌ Sulfate [cytosol] + 2 Na+ [cytosol]

35. Phosphate-Transporting Atpase (rxn05145_c), EC 3.6.3.27, 3.A.1.7.-, 7.3.2.1
   H2O [extracellular] + Phosphate [extracellular] + ATP [cytosol] → ADP [cytosol] + 2 Phosphate [cytosol] + H+ [cytosol]

36. Cotransport of L-alanine and H+ (rxn47859_c)
   2 L-Alanine [extracellular] + 2 H+ [extracellular] ⇌ 2 L-Alanine [cytosol] + 2 H+ [cytosol]

37. L-Isoleucine Transport In Via Sodium Symport (rxn05241_c)
   L-Isoleucine [extracellular] + Na+ [extracellular] ⇌ L-Isoleucine [cytosol] + Na+ [cytosol]

38. L-lysine transport via diffusion (extracellular to periplasm) (rxn08856_c)
   L-Lysine [extracellular] ⇌ L-Lysine [cytosol]

39. aspartate-glutamate peroxisomal shuttle (rxn09865_c)
   L-Glutamate [extracellular] + L-Aspartate [extracellular] ⇌ L-Glutamate [cytosol] + L-Aspartate [cytosol]

40. L-threonine transport via diffusion (extracellular to periplasm) (rxn09307_c)
   L-Threonine [extracellular] ⇌ L-Threonine [cytosol]

41. Cotransport of L-cysteine and H+ (rxn47074_c)
   2 H+ [extracellular] + 2 L-Cysteine [extracellular] ⇌ 2 H+ [cytosol] + 2 L-Cysteine [cytosol]

42. Cotransport of L-serine and H+ (rxn42988_c)
   2 L-Serine [extracellular] + 2 H+ [extracellular] ⇌ 2 L-Serine [cytosol] + 2 H+ [cytosol]

43. sodium independent glutamine/arginine exchange (rxn27379_c)
   L-Arginine [extracellular] + L-Glutamine [extracellular] ⇌ L-Arginine [cytosol] + L-Glutamine [cytosol]

44. Cotransport of L-glycine and H+ (rxn42058_c)
   2 Glycine [extracellular] + 2 H+ [extracellular] ⇌ 2 Glycine [cytosol] + 2 H+ [cytosol]

45. Trans-Rxnbwi-115637.Ce.Maizeexp.Asn_Asn (rxn05508_c)
   H+ [extracellular] + L-Asparagine [extracellular] ⇌ H+ [cytosol] + L-Asparagine [cytosol]

46. D-Glucose Transport Via Pep:Pyr Pts (rxn05226_c)
   D-Glucose [extracellular] + Phosphoenolpyruvate [cytosol] → Pyruvate [cytosol] + D-glucose-6-phosphate [cytosol]